# Jup
Organism: Rattus norvegicus (translated from human by orthology)
Identifier: Q6P0K8
Protein name: Junction plakoglobin

Regulation collected from pathway and interaction resources:
- Egfr acts on Jup [BEL-Large-Corpus, HINT, IntAct, Lit-BM-17; PMID 14517306, 24658140, 25402006, 9535896, 31980649, 24797263, 15951569]
- Erbb2 acts on Jup [HINT, HPRD, InnateDB, Lit-BM-17, PhosphoPoint; PMID 7702605, 7999105, 25241761]
- Src (Proto-oncogene tyrosine-protein kinase Src) activates Jup [HPRD, NCI-PID, PhosphoPoint, PhosphoSite, SIGNOR, Sparser, Wang, iPTMnet; PMID 14517306, 23911551, 8081883]
- A6HQV2 inhibits Jup [SPIKE; PMID 21059263]
- Ctnna3 activates Jup [HuRI, SIGNOR; PMID 21598020]
- Fer (Tyrosine-protein kinase Fer) activates (majority of sources) or inhibits Jup [HPRD, PhosphoPoint, PhosphoSite, SIGNOR, iPTMnet; PMID 14517306]
- Fyn activates (majority of sources) or inhibits Jup [HPRD, PhosphoPoint, PhosphoSite, SIGNOR, Wang, iPTMnet; PMID 14517306]
- Signalling regulators without a cited paper, each activates Jup: A0A8I6AFJ9, Adam10, Mmp3, Rara, Runx1, Runx1t1, Zbtb16 [Wang]
- Signalling regulators without a cited paper, each acts on Jup: A6J4J4 [SPIKE]
- Dnmt3a (DNA (cytosine-5)-methyltransferase 3A) induces transcription of Jup [ExTRI, GEREDB, TRRUST; PMID 17998942]
- Myc (Myc proto-oncogene protein) induces transcription of Jup [ExTRI, KEGG; PMID 10837025]
- Snai2 (Zinc finger protein SNAI2) represses transcription of Jup [ExTRI, NTNU.Curated, ReMap, DoRothEA confidence D; PMID 22496452]
- Transcription factors without a cited paper, each regulates transcription of Jup: Sp1 [ENCODE-distal, ENCODE-proximal, ReMap, RegNetwork, TRED, DoRothEA confidence B]; Tfap2a [ReMap, RegNetwork, TRED, DoRothEA confidence B]
- Phosphorylation at Tyr133 by Fyn [HPRD, KEA, PhosphoSite; PMID 14517306]
- Phosphorylation at Tyr550 by Fyn [HPRD, KEA, PhosphoSite, SIGNOR; PMID 14517306]; Fer [HPRD, KEA, PhosphoSite, SIGNOR; PMID 14517306]
- Phosphorylation at Tyr644 by Src [HPRD, KEA, NCI-PID, PhosphoSite, SIGNOR, Sparser; PMID 14517306, 23911551, 8081883]
- Binding partners, no direction known: A0A0G2K0I6 [HINT, HPRD; PMID 12003790, 33961781, 9739078]; A6IXY6 [HINT, HPRD, SPIKE; PMID 14517306, 14661054, 16306047]; A6J2E5 [HINT, HPRD, NetPath, Wang; PMID 17098867, 7650039, 12604612, 1639850, 8074697, 8120095]; A6J406 [HuRI, IntAct; PMID 32296183]; A6JYW0 [HPRD, SPIKE; PMID 15231748, 16189514]; Apc [CancerCellMap, HINT, HPRD, InnateDB, IntAct, Lit-BM-17, NetPath, SPIKE, Wang; PMID 8628279, 26496610, 8074697, 8749329, 11136974, 11348595, 11707392, 9298899, 20936779, 25241761, 7651399]; Arhgdia [HPRD, SPIKE; PMID 16169070]; Axin1 [HINT, HPRD, IntAct; PMID 26496610, 26871637, 10488109]; Birc2 [HPRD, SPIKE; PMID 16189514]; Btrc [BioGRID, HPRD, SPIKE; PMID 10803460, 16189514]; Ccnd1 [KEGG]; Cdh1 [BioGRID, HINT, HPRD, InnateDB, KEGG, Wang; PMID 1639850, 8207061, 11801604, 14517306, 17524503, 34591612, 8074697, 10959047, 11226248, 7542250, 7890674, 16546130, 9700170]; Ctnna1 [BioGRID, HINT, HPRD, Lit-BM-17, SPIKE, Wang; PMID 9110993, 14517306, 7650039, 7890674, 20936779, 25241761, 9762469, 16189514]; Ctnnb1 [CancerCellMap, IntAct, Lit-BM-17, NetPath, Wang; PMID 8628279, 25241761, 11712088, 26496610, 9535896, 8120095]; Ctnnd1 [HPRD, Wang; PMID 7876318]; Dsg1 [HINT, HPRD; PMID 19136012, 9606214, 12847106, 7738346]; Dsg2 [BioGRID, HINT, HPRD; PMID 10769205, 11710948, 8749329, 17559062]; Dsp [BioGRID, HINT, HPRD, Lit-BM-17, SPIKE; PMID 9739078, 12426320, 17353931, 25225338, 9348293, 17145710]; Fhl2 [HuRI, IntAct; PMID 25416956, 31515488, 32296183]; Jup [HINT, NetPath; PMID 19759396, 8628279]; Nfkbie [HPRD, SPIKE; PMID 16189514]; Ntaq1 [HPRD, IntAct, SPIKE; PMID 16189514, 19060904, 17145710]; Pecam1 [HPRD, IntAct; PMID 10801826]; Pkp2 [HPRD, Lit-BM-17; PMID 11790773]; Ppard [KEGG]; Psen1 [HINT, HPRD, SPIKE; PMID 16306047, 19114997, 11226248, 17145710]; Ptprf [HINT, HPRD, InnateDB; PMID 10187801, 9245795]; Rara [KEGG]; Ribc2 [HPRD, SPIKE; PMID 16189514]; Runx1 [KEGG]
- Binding partners, no direction known: Tcf7l2 [BioGRID, HINT, HPRD, HuRI, SPIKE, Wang; PMID 11711551, 16306047, 17145710]